MapMan bin: Nutrient uptake > sulfur assimilation > sulfite detoxification
Species: Lotus japonicus
Database: MapMan bin assignment (MapMan store resource 543)
Identifier: 25.2.2
Parent bin: Nutrient uptake > sulfur assimilation
Child terms with annotated genes: Nutrient uptake > sulfur assimilation > sulfite detoxification > sulfite oxidase (2)

Nutrient uptake > sulfur assimilation > sulfite detoxification > sulfite oxidase (2):
lotjagi1g1v0624100, lotjagi2g1v0089300
